A KEGG organism pathway
Organism: Tessaracoccus sp. T2.5-30 (Prokaryotes > Bacteria > Actinomycetota > Tessaracoccus)
The steps and any description are KEGG's general ones. This genome's genes are matched to them by orthology.

## Reactions
- L-Tyrosine <=> 3-(4-Hydroxyphenyl)pyruvate. L-Tyrosine + 2-Oxoglutarate <=> 3-(4-Hydroxyphenyl)pyruvate + L-Glutamate (R00734, EC 2.6.1.57, 2.6.1.9). Catalysed by histidinol-phosphate aminotransferase: BKM78_01060; aromatic-amino-acid transaminase: BKM78_01760.

This pathway is Novobiocin biosynthesis - Tessaracoccus sp. T2.5-30.
KEGG pathway tez00401
Class: Metabolism > Biosynthesis of other secondary metabolites
